A KEGG organism pathway
Organism: Peredibacter sp. HCB2-198
Genes are placed on KEGG's reference pathway by orthology. The organism may not use every step.
Only part of this genome's gene assignments is listed here.

Reactions:
- Fumarate <=> (S)-Malate. (S)-Malate <=> Fumarate + H2O (R01082, EC 4.2.1.2). Catalysed by fumarate hydratase, class II: fumC (ACJVC5_02610).
- Succinate => Succinyl-CoA. ATP + Succinate + CoA <=> ADP + Orthophosphate + Succinyl-CoA (R00405, EC 6.2.1.5). Catalysed by succinyl-CoA synthetase alpha subunit: sucD (ACJVC5_09690).

Name of this pathway: Carbon fixation pathways in prokaryotes - Peredibacter sp. HCB2-198
KEGG pathway perd00720
Class: Metabolism > Energy metabolism

Carbon fixation is an important pathway for autotrophs living in various environments. Plants and cyanobacteria fix CO2 as organic compounds using solar energy mainly by the reductive pentose phosphate cycle (also called Calvin cycle, Calvin-Benson cycle, or Calvin-Benson-Bassham cycle). There are, at least, five additional carbon fixation pathways known to exist in autotrophic bacteria and archaea, which differ in reducing compounds, energy source, and oxygen sensitivity of enzymes. (i) The reductive citric acid cycle (Arnon-Buchanan cycle) is found in microaerophiles and anaerobes, such as green sulfur bacteria. In one complete turn of this cycle, four molecules of CO2 are fixed by the enzymes that are sensitive to oxygen, resulting in the production of one molecule of oxaloacetate, which is itself an intermediate of the cycle. (ii) The reductive acetyl-CoA pathway (Wood-Ljungdahl pathway) is found in strictly anaerobic bacteria and archaea (Proteobacteria, Planctomycetes, Spirochaetes, and Euryarchaeota), some of which are methane-forming. A bifunctional enzyme, carbon monoxide dehydrogenase/acetyl-CoA synthase, catalyzes the reactions from CO2 to CO and from CO2 to a methyl group, and then to generate acetyl-CoA. (iii) The 3-hydroxypropionate bicycle is found in some green non-sulphur bacteria of the family Chloroflexaceae. In one complete turn of this bicycle, three molecules of bicarbonate are converted into one molecule of pyruvate. In addition, this bicycle provides the secondary benefit of useful intermediates for biosynthesis: acetyl-CoA, glyoxylate, and succinyl-CoA. (iv) The hydroxypropionate-hydroxybutyrate cycle is found in aerobic Crenarchaeota, Acidianus, Metallosphaera, and Sulfolobales. Some of the intermediates and the carboxylation reactions are the same as in the 3-hydroxypropionate bicycle. One complete turn of this cycle generates two molecules of acetyl-CoA, one of which is reutilized in the the cycle and the other is removed for cell material biosynthesis. (v) The dicarboxylate-hydroxybutyrate cycle was named after its intermediates: succinate (a kind of dicarboxylate) and hydroxybutyrate. This cycle has been found only in Ignicoccus hospitals, a strictly anaerobic hyperthermophilic archaea. Recent genome study suggests that this cycle may exist in Desulfurococcales (to which Ignicoccus belongs) and Thermoproteales (a taxon close to the origin of archaea). The first half of the cycle, from acetyl-CoA to succinate-CoA, corresponds to the reductive citric acid cycle and the latter half of the cycle, from succinate-CoA to two molecules of acetyl-CoA, corresponds to the hydroxypropionate-hydroxybutyrate cycle.
